Thiamine diphosphate biosynthesis in Candidatus Cryosericum septentrionale

Class: Cofactor biosynthesis. Proteins placed by automatic annotation (unreviewed entries).

Sub-pathway: 4-methyl-5-(2-phosphoethyl)-thiazole from 5-(2-hydroxyethyl)-4-methylthiazole
Step 1 of 1: hydroxyethylthiazole kinase (EC 2.7.1.50). Genes: thiM (SMC1_06850, A0A398DYP3)
  5-(2-hydroxyethyl)-4-methylthiazole + ATP = 4-methyl-5-(2-phosphooxyethyl)-thiazole + ADP + H(+) [RHEA:24212]

Sub-pathway: thiamine phosphate from 4-amino-2-methyl-5-diphosphomethylpyrimidine and 4-methyl-5-(2-phosphoethyl)-thiazole
Step 1 of 1: thiamine phosphate synthase (EC 2.5.1.3). Genes: thiE (SMC1_06855, A0A398DMM8)
  4-methyl-5-(2-phosphooxyethyl)-thiazole + 4-amino-2-methyl-5-(diphosphooxymethyl)pyrimidine + H(+) = thiamine phosphate + diphosphate [RHEA:22328]
  2-(2-carboxy-4-methylthiazol-5-yl)ethyl phosphate + 4-amino-2-methyl-5-(diphosphooxymethyl)pyrimidine + 2 H(+) = thiamine phosphate + CO2 + diphosphate [RHEA:47848]
  2-[(2R,5Z)-2-carboxy-4-methylthiazol-5(2H)-ylidene]ethyl phosphate + 4-amino-2-methyl-5-(diphosphooxymethyl)pyrimidine + 2 H(+) = thiamine phosphate + CO2 + diphosphate [RHEA:47844]
